EMBL GEMs Mycobacterium kubicae CIP 106428: genome-scale metabolic model of Mycobacterium kubicae CIP 106428
Built automatically with CarveMe from the RefSeq genome (Machado et al. 2018, PMID 30192979).

The model has 1409 reactions, 1039 metabolites and 849 genes. Metabolites by compartment: cytosol 784, periplasm 132, extracellular space 123.
The model file names no subsystems; reactions are grouped by the subsystem or pathway that their identifiers have in BiGG, VMH, KEGG or MetaCyc, so a group may be only a fragment of its pathway.

Subsystems (reactions, genes):
- Exchange and demand reactions: 123, 0
- Cofactor and Prosthetic Group Biosynthesis: 122, 109
- Cell Envelope Biosynthesis: 95, 52
- Transport, Inner Membrane: 94, 29
- Alternate Carbon Metabolism: 83, 80
- Glycerophospholipid metabolism: 80, 20
- Nucleotide Salvage Pathway: 80, 58
- Transport: 58, 40
- Transport, Outer Membrane Porin: 56, 1
- Membrane Lipid Metabolism: 41, 38
- Inorganic Ion Transport and Metabolism: 35, 19
- Arginine and proline metabolism: 29, 26
- Transport, extracellular: 28, 13
- Glycolysis / Gluconeogenesis: 22, 31
- Purine and Pyrimidine Biosynthesis: 20, 23
- Tyrosine, Tryptophan, and Phenylalanine Metabolism: 20, 20
- Reactions with no subsystem: 18, 14
- Methionine Metabolism: 17, 15
- Fatty Acid Metabolism: 17, 12
- Citric Acid Cycle: 16, 21
- Oxidative Phosphorylation: 16, 32
- Valine, leucine, and isoleucine metabolism: 14, 16
- Threonine and Lysine Metabolism: 14, 18
- Folate Metabolism: 12, 12
- Pyruvate metabolism: 11, 13
- Nitrogen metabolism: 10, 12
- Membrane Metabolism: 10, 2
- Transport, Outer Membrane: 10, 1
- Histidine metabolism: 10, 13
- Pentose phosphate pathway: 10, 11
- Cysteine Metabolism: 9, 19
- Redox Metabolism: 8, 8
- Carbohydrates and related molecules: 8, 4
- Glycine and Serine Metabolism: 8, 9
- Aromatic Compounds Degradation, B Ketoadipate pathway: 7, 6
- Vitamins and Cofactor Biosynthesis: 7, 5
- Aromatic Compound degradation: 7, 4
- Phosphate and sulfur: 7, 1
- Anaplerotic Reactions: 7, 8
- Lysine metabolism: 6, 5
- Fatty acid activation: 6, 9
- Lipids: 5, 4
- Alanine and Aspartate Metabolism: 5, 10
- 4 hydroxyphenylacetate catabolism: 5, 3
- Pyrimidine metabolism: 5, 3
- Murein Recycling: 4, 4
- TCA cycle: 4, 6
- Sulfur metabolism: 4, 4
- Methylglyoxal Metabolism: 4, 10
- Putative Transporters: 4, 1
- Polyprenyl Metabolism: 4, 1
- Central Metabolism: 4, 6
- Glutamate metabolism: 4, 9
- Fatty Acid Degradation: 3, 8
- Riboflavin metabolism: 3, 3
- Nucleotide Metabolism: 3, 3
- Amino Acid Metabolism: 3, 5
- Other Amino Acid Metabolism: 3, 3
- Membrane bioenergetics: 3, 3
- Valine, leucine and isoleucine degradation: 3, 4
- Galactose metabolism: 3, 0
- Glyoxylate Metabolism: 3, 4
- Glyoxylate and dicarboxylate metabolism: 3, 5
- Murein Biosynthesis: 3, 2
- Propanoate metabolism: 2, 11
- Butanoate metabolism: 2, 4
- Purine synthesis: 2, 1
- Thiamine metabolism: 2, 1
- Glycerolipid metabolism: 2, 4
- Glycine, serine and threonine metabolism: 2, 1
- Secondary transporters: 2, 0
- Photosynthesis: 2, 1
- Glycine, serine, alanine, and threonine metabolism: 2, 1
- Starch and sucrose metabolism: 2, 2
- Sugar Metabolism: 2, 2
- Energy Metabolism: 2, 2
- NAD Metabolism: 2, 1
- Biomass and maintenance functions: 2, 3
- Gluconeogenesis: 2, 1
- Phenylalanine metabolism: 2, 1
- Respiration: 2, 2
- Cofactor Metabolism: 2, 2
- Benzoate degradation: 1, 3
- Urea cycle and metabolism of amino groups: 1, 1
- Aminosugars metabolism: 1, 1
- Carbohydrate Metabolism: 1, 1
- Transport of unknown mechanism: 1, 0
- IMP Biosynthesis: 1, 3
- Ubiquinone Biosynthesis: 1, 1
- beta-Alanine metabolism: 1, 0
- Alternate Carbon and Nitrogen source, Amines and Polyamines Metabolism: 1, 1
- Folate biosynthesis: 1, 0
- UTP/CTP de novo Synthesis: 1, 1
- Methane metabolism: 1, 0
- Wood Ljungadhl Pathway: 1, 1
- Respiratory chain: 1, 2
- One carbon pool by folate: 1, 1
- Calvin cycle/Pentose phosphate pathway: 1, 1
- Glutathione metabolism: 1, 1
- Tyrosine metabolism: 1, 2
- Terpenoid backbone biosynthesis: 1, 1
- Fructose and mannose metabolism: 1, 1
- Inositol phosphate metabolism: 1, 1
- 1 2 Propanediol Catabolism: 1, 1
- Inositol Metabolism: 1, 1
- Nicotinate and nicotinamide metabolism: 1, 1
- Channel-type facilitator: 1, 1
- Purine metabolism: 1, 1
- Other: 1, 0
- Nitrite metabolism: 1, 1
- CoA Biosynthesis: 1, 1
- Vitamin B6 metabolism: 1, 1
- Pyridoxine Metabolism: 1, 1
- Amino acids and related molecules: 1, 0
- Nucleotides: 1, 2
- Cofactor and Prosthetic Group Metabolism: 1, 4
- Tryptophan metabolism: 1, 1
- Nucleotides and nucleic acids: 1, 0
- Aromatic Compounds Degradation, Toluene Pathway: 1, 2

Biomass reaction Biomass reaction: 0.000215957 10-Formyltetrahydrofolate + 0.497466 L-Alanine + 0.000215957 S-Adenosyl-L-methionine + 0.286451 L-Arginine + 0.233442 L-Asparagine + 0.233442 L-Aspartate + 52.4155 ATP + 0.00504062 Calcium + 0.00504062 Chloride + 0.000557809 Coenzyme A + 9.68419e-05 Co2+ + 0.129292 CTP + 0.000686609 Cu2+ + 0.0886878 L-Cysteine + 0.0253397 DATP + 0.0261638 DCTP + 0.0261638 DGTP + 0.0253397 DTTP + 0.000215957 Flavin adenine dinucleotide oxidized + 0.00650293 Fe2+ + 0.00756142 Fe3+ + 0.254849 L-Glutamine + 0.254849 L-Glutamate + 0.59329 Glycine + 0.208303 GTP + 47.0666 H2O + 0.0917461 L-Histidine + 0.281354 L-Isoleucine + 0.189029 Potassium + 0.436303 L-Leucine + 0.332324 L-Lysine + 0.148832 L-Methionine + 0.00840103 Magnesium + 0.000215957 5,10-Methylenetetrahydrofolate + 0.000669178 Mn2+ + 9.68419e-05 Menaquinol 8 + 0.00177318 Nicotinamide adenine dinucleotide + 0.000432883 Nicotinamide adenine dinucleotide phosphate + 0.179414 L-Phenylalanine + 0.214074 L-Proline + 0.000215957 Pyridoxal 5'-phosphate + 0.000215957 Riboflavin + 0.208977 L-Serine + 0.004201 Sulfate + 0.000215957 5,6,7,8-Tetrahydrofolate + 0.000215957 Thiamine diphosphate + 0.245675 L-Threonine + 0.0550478 L-Tryptophan + 0.133541 L-Tyrosine + 0.0968419 Undecaprenyl-diphospho-N-acetylmuramoyl-(N-acetylglucosamine)-L-ala-D-glu-meso-2,6-diaminopimeloyl-D-ala-D-ala + 0.139553 UTP + 0.409798 L-Valine + 0.000330231 Zinc => 52.2462 ADP + 52.2462 H+ + 52.242 Phosphate + 0.749462 Diphosphate